Pathway: Quorum sensing - Candidatus Nitrospira inopinata
KEGG pathway nio02024
Organism: Candidatus Nitrospira inopinata (Prokaryotes > Bacteria > Nitrospirota > Nitrospira)
Derived from the reference map by orthology, which does not show that the pathway is active here.
Class: Cellular Processes > Cellular community - prokaryotes

Quorum sensing (QS) is a regulatory system that allows bacteria to share information about cell density and adjust gene expression accordingly. All QS bacteria produce and release chemical signal molecules called autoinducers (AIs) that increase in concentration as a function of cell density. The most commonly studied AIs belong to one of the following three categories: acylated homoserine lactones, also referred to as AI-1, used by Gram-negative bacteria; peptide signals, used by Gram-positive bacteria; and AI-2, used by both Gram-negative and Gram-positive bacteria. QS can be divided into at least 4 steps: production of AIs by the bacterial cell; release of AIs, either actively or passively, into the surrounding environment; recognition of AIs by specific receptors; and leading to changes in gene regulation once they exceed a threshold concentration. The processes controlled by QS include virulence, competence, conjugation, antibiotic production, motility, sporulation, and biofilm formation.

Interactions and regulation (reference wiring, genes placed by orthology):
- NITINOP_2114 [glrK] activates yfhA by phosphorylation.
- NITINOP_1358 [cviI] is linked to aubR via N-Hexanoyl-L-homoserine lactone.
- aubR induces expression of NITINOP_1358 [cviI].

Genes:
- trpE (NITINOP_2060): Anthranilate synthase component 1 [K01657; EC 4.1.3.27]
- pabA (NITINOP_2061): aminodeoxychorismate synthase, subunit II [K01658; EC 4.1.3.27]
- aroF (NITINOP_2353): 3-deoxy-D-arabino-heptulosonate-7-phosphate synthase, tyrosine-repressible [K01626; EC 2.5.1.54]
- yddE (NITINOP_2909): Uncharacterized isomerase [K06998; EC 5.3.3.17]
- NITINOP_2114: putative Sensor histidine kinase [K07711; EC 2.7.13.3]
- yfhA (NITINOP_2116): putative DNA-binding response regulator in two-component system [K07715]
- kdpE (NITINOP_1507): DNA-binding response regulator in two-component regulatory system with KdpD [K07667]
- NITINOP_0743: AMP-dependent synthetase and ligase [K01897; EC 6.2.1.3]
- NITINOP_0933: putative 2-succinylbenzoate--CoA ligase [K01897; EC 6.2.1.3]
- ribD (NITINOP_2181): Riboflavin biosynthesis protein RibD [Includes: Diaminohydroxyphosphoribosylaminopyrimidine deaminase; 5-amino-6-(5-phosphoribosylamino)uracil reductase] [K11752; EC 3.5.4.26, 1.1.1.193]
- oprM (NITINOP_0164): Outer membrane protein OprM [K18139]
- NITINOP_1358: N-acyl-L-homoserine lactone synthase (modular protein) [K22957; EC 2.3.1.184]
- aubR (NITINOP_1359): Transcriptional regulator [K20334]
- yidC (NITINOP_0905): Membrane protein insertase YidC [K03217]
- secE (NITINOP_1717): Protein translocase subunit SecE [K03073]
- secG (NITINOP_3160): Preprotein translocase, membrane subunit SecG [K03075]
- secY (NITINOP_1751): preprotein translocase membrane subunit [K03076]
- NITINOP_3330: conserved protein of unknown function [K03210]
- secA (NITINOP_0474): preprotein translocase subunit, ATPase [K03070; EC 7.4.2.8]
- ftsY (NITINOP_1161): Signal recognition particle receptor FtsY [K03110]
- ffh (NITINOP_3257): Signal Recognition Particle (SRP) component with 4.5S RNA (ffs) [K03106; EC 3.6.5.4]
- NITINOP_0020: Response regulator, CheY like [K02490]
- spo0F (NITINOP_1541): Sporulation initiation phosphotransferase F [K02490]
